A KEGG organism pathway
Organism: Tinamus guttatus (white-throated tinamou) (Eukaryotes > Animals > Birds > Palaeognathae)
Derived from the reference map by orthology, which does not show that the pathway is active here.
Only part of this genome's gene assignments is listed here.

[Interactions and regulation (reference wiring, genes placed by orthology)]
* EGF activates EGFR.
* EGFR activates PLCG1/PLCG2/104580375 [PLCG1], 104571860 [STAT5B], CRKL/CRK and SHC3/SHC4 by phosphorylation.
* EGFR activates SRC and GRB2.
* PLCG1/PLCG2/104580375 [PLCG1] is linked to CAMK2G group (CAMK2G, CAMK2B, CAMK2D, CAMK2A) via D-myo-Inositol 1,4,5-trisphosphate.
* PLCG1/PLCG2/104580375 [PLCG1] is linked to PRKCA/PRKCB via Diacylglycerol.
* SRC activates PTK2 by phosphorylation.
* CRKL/CRK activates ABL1/ABL2.
* SHC3/SHC4 activates GRB2.
* GRB2 activates SOS2/SOS1.
* SOS2/SOS1 activates HRAS/KRAS/NRAS.
* HRAS/KRAS/NRAS activates BRAF/RAF1.
* BRAF/RAF1 activates MAP2K1/MAP2K2 by phosphorylation.
* MAP2K1/MAP2K2 activates MAPK1 by phosphorylation.
* MAPK1 activates MYC by phosphorylation.
* GRB2 activates GAB1.
* GAB1 activates PIK3CA group (PIK3CA, PIK3CD, PIK3CB, PIK3R3, PIK3R1, PIK3R2).
* PIK3CA group is linked to AKT3/AKT2/AKT1 via Phosphatidylinositol-3,4,5-trisphosphate.
* AKT3/AKT2/AKT1 activates MTOR by phosphorylation.
* AKT3/AKT2/AKT1 inhibits GSK3B, CDKN1B and CDKN1A/104568068 [CDKN1A] by phosphorylation.
* MTOR activates RPS6KB2/RPS6KB1 by phosphorylation.
* MTOR inhibits EIF4EBP1 by phosphorylation.
* EGFR activates PLCG1/PLCG2/104580375 [PLCG1], CBL/CBLB, 104571860 [STAT5B] and CRKL/CRK by phosphorylation.
* EGFR activates SRC and GRB2.
* EGFR acts indirectly on 104579501 [NCK2].
* 104579501 [NCK2] activates PAK1 group (PAK1, PAK2, PAK3, PAK5, PAK6).
* PAK1 group acts indirectly on MAP2K4.
* MAP2K4 activates MAPK9/MAPK8/MAPK10 by phosphorylation.
* MAPK9/MAPK8/MAPK10 activates JUN by phosphorylation.
* TGFA activates EGFR.
* AREG activates EGFR.
* BTC activates EGFR and ERBB4.
* ERBB4 activates SHC3/SHC4 by phosphorylation.
* ERBB4 activates GRB2 and PIK3CA group.
* ERBB4 activates 104571860 [STAT5B] by phosphorylation.
* HBEGF activates EGFR and ERBB4.
* EREG activates EGFR and ERBB4.
* NRG1 activates ERBB3 and ERBB4.
* ERBB3 activates PIK3CA group.
* NRG2 activates ERBB3 and ERBB4.
* ERBB3 activates SHC3/SHC4 by phosphorylation.
* ERBB3 activates GRB2.
* NRG3 activates ERBB4.
* NRG4 activates ERBB4.
* ERBB4 activates SHC3/SHC4 by phosphorylation.
* ERBB4 activates GRB2 and PIK3CA group.

[Genes]
* PIK3CA (104568930): phosphatidylinositol 4,5-bisphosphate 3-kinase catalytic subunit alpha isoform [K00922; EC 2.7.1.153]
* PIK3CD (104569264): LOW QUALITY PROTEIN: phosphatidylinositol 4,5-bisphosphate 3-kinase catalytic subunit delta isoform [K00922; EC 2.7.1.153]
* PIK3CB (104575706): phosphatidylinositol 4,5-bisphosphate 3-kinase catalytic subunit beta isoform [K00922; EC 2.7.1.153]
* PLCG1 (104568547): 1-phosphatidylinositol 4,5-bisphosphate phosphodiesterase gamma-1 [K01116; EC 3.1.4.11]
* 104580375: 1-phosphatidylinositol 4,5-bisphosphate phosphodiesterase gamma-1-like [K01116; EC 3.1.4.11]
* PIK3R3 (104574053): phosphoinositide-3-kinase regulatory subunit alpha/beta/delta [K02649]
* PIK3R1 (104575770): phosphoinositide-3-kinase regulatory subunit alpha/beta/delta [K02649]
* PIK3R2 (104577735): phosphoinositide-3-kinase regulatory subunit alpha/beta/delta [K02649]
* PRKCA (104572607): protein kinase C alpha type [K02677; EC 2.7.11.13]
* HRAS (104575482): GTPase HRas [K02833]
* GSK3B (104564912): LOW QUALITY PROTEIN: glycogen synthase kinase-3 beta [K03083; EC 2.7.11.26]
* SOS2 (104568152): son of sevenless [K03099]
* SOS1 (104568227): son of sevenless [K03099]
* EGF (104580798): epidermal growth factor [K04357]
* EGFR (104568591): epidermal growth factor receptor [K04361; EC 2.7.10.1]
* GRB2 (104571381): growth factor receptor-bound protein 2 [K04364]
* BRAF (104571480): serine/threonine-protein kinase B-raf [K04365; EC 2.7.11.1]
* RAF1 (104565167): RAF proto-oncogene serine/threonine-protein kinase isoform X1 [K04366; EC 2.7.11.1]
* MAP2K1 (104568332): dual specificity mitogen-activated protein kinase kinase 1 [K04368; EC 2.7.12.2]
* MAP2K2 (104576452): dual specificity mitogen-activated protein kinase kinase 2 [K04369; EC 2.7.12.2]
* MAPK1 (104573487): LOW QUALITY PROTEIN: mitogen-activated protein kinase 1 [K04371; EC 2.7.11.24]
* MYC (104570855): myc proto-oncogene protein [K04377]
* PAK1 (104565503): serine/threonine-protein kinase PAK 1 [K04409; EC 2.7.11.1]
* PAK2 (104576416): serine/threonine-protein kinase PAK 2 [K04410; EC 2.7.11.1]
* MAP2K4 (104569701): dual specificity mitogen-activated protein kinase kinase 4 [K04430; EC 2.7.12.2]
* CRKL (104570395): C-crk adapter molecule crk [K04438]
* CRK (104577423): C-crk adapter molecule crk [K04438]
* MAPK9 (104567755): mitogen-activated protein kinase 9 isoform X1 [K04440; EC 2.7.11.24]
* MAPK8 (104573205): mitogen-activated protein kinase 8 isoform X1 [K04440; EC 2.7.11.24]
* MAPK10 (104573426): mitogen-activated protein kinase 10 [K04440; EC 2.7.11.24]
* JUN (104568780): transcription factor AP-1 [K04448]
* AKT3 (104569750): RAC-gamma serine/threonine-protein kinase isoform X1 [K04456; EC 2.7.11.1]
* AKT2 (104572761): RAC-beta serine/threonine-protein kinase [K04456; EC 2.7.11.1]
* AKT1 (104579774): RAC-alpha serine/threonine-protein kinase [K04456; EC 2.7.11.1]
* CAMK2G (104571147): calcium/calmodulin-dependent protein kinase type II subunit gamma [K04515; EC 2.7.11.17]
* CAMK2B (104574575): calcium/calmodulin-dependent protein kinase type II subunit beta-like [K04515; EC 2.7.11.17]
* CAMK2D (104577244): calcium/calmodulin-dependent protein kinase type II subunit delta [K04515; EC 2.7.11.17]
* CAMK2A (104579951): calcium/calmodulin-dependent protein kinase type II subunit alpha isoform X1 [K04515; EC 2.7.11.17]
* RPS6KB2 (104569636): ribosomal protein S6 kinase beta-2-like [K04688; EC 2.7.11.1]
* RPS6KB1 (104575338): ribosomal protein S6 kinase beta-1 [K04688; EC 2.7.11.1]
* CBL (104572279): E3 ubiquitin-protein ligase CBL [K04707; EC 2.3.2.27]
* ERBB3 (104573839): LOW QUALITY PROTEIN: receptor tyrosine-protein kinase erbB-3-like [K05084; EC 2.7.10.1]
* ERBB4 (104580883): receptor tyrosine-protein kinase erbB-4 [K05085; EC 2.7.10.1]
* NRG1 (104572792): neuregulin 1 [K05455]
* NRG2 (104573079): neuregulin 2 [K05456]
* NRG3 (104578337): neuregulin 3 [K05457]
* NRG4 (104565090): neuregulin 4 [K05458]
* SRC (104568541): proto-oncogene tyrosine-protein kinase Src [K05704; EC 2.7.10.2]
* PTK2 (104578073): focal adhesion kinase 1 [K05725; EC 2.7.10.2]
* PAK3 (104579976): LOW QUALITY PROTEIN: serine/threonine-protein kinase PAK 3 [K05733; EC 2.7.11.1]
* PAK6 (104580062): serine/threonine-protein kinase PAK 6 [K05735; EC 2.7.11.1]
* PAK5 (104571103): serine/threonine-protein kinase PAK 7 [K05736; EC 2.7.11.1]
* PLCG2 (104567312): LOW QUALITY PROTEIN: 1-phosphatidylinositol 4,5-bisphosphate phosphodiesterase gamma-2 [K05859; EC 3.1.4.11]
* ABL1 (104564563): LOW QUALITY PROTEIN: tyrosine-protein kinase ABL1 [K06619; EC 2.7.10.2]
* CDKN1B (104568069): cyclin-dependent kinase inhibitor 1B [K06624]
* CDKN1A (104564318): cyclin-dependent kinase inhibitor 1A [K06625]
* 104568068: cyclin-dependent kinase inhibitor 1A [K06625]
* MTOR (104568505): serine/threonine-protein kinase mTOR [K07203; EC 2.7.11.1]
* EIF4EBP1 (104577644): eukaryotic translation initiation factor 4E binding protein 1 [K07205]
* KRAS (104570791): GTPase KRas [K07827]
* NRAS (104573975): GTPase NRas [K07828]
* HBEGF (104564673): heparin-binding EGF-like growth factor [K08523]
* TGFA (104571455): transforming growth factor, alpha [K08774]
* ABL2 (104578872): Abelson tyrosine-protein kinase 2 [K08887; EC 2.7.10.2]
* GAB1 (104578771): GRB2-associated-binding protein 1 [K09593]
* AREG (104565066): amphiregulin [K09782]
* BTC (104564798): betacellulin [K09783]
* EREG (104565065): epiregulin [K09784]
* 104571860: signal transducer and activator of transcription 5B-like [K11224]
* SHC3 (104580452): SHC-transforming protein 3 [K17448]
* SHC4 (104569525): SHC-transforming protein 4 [K17449]
* PRKCB (104573959): protein kinase C beta type [K19662; EC 2.7.11.13]
* 104579501: NCK adaptor protein 2 [K19862]
* CBLB (104566991): E3 ubiquitin-protein ligase CBL-B [K22517; EC 2.3.2.27]

Name of this pathway: ErbB signaling pathway - Tinamus guttatus (white-throated tinamou)
KEGG pathway tgt04012
Class: Environmental Information Processing > Signal transduction
